One subsystem of Path2Models BMID000000140253, a genome-scale metabolic model of Rahnella sp. (strain Y9602): 5 reactions and 12 genes.
The model assigns no subsystems; reactions are grouped by the KEGG pathway of their KEGG reaction, so a group may be only a fragment of its pathway. Arrows are two-way because the pipeline did not curate directions.

1. acetyl-CoA:phosphate acetyltransferase, EC 2.3.1.8
   CoA + acetyl phosphate(2-) <-> acetyl-CoA(4-) + phosphate  (intracellular)
   Genes: Rahaq_1251

2. (5-L-glutamyl)-peptide:taurine 5-glutamyltransferase, EC 2.3.2.2
   taurine + (5-L-Glutamyl)-peptide <-> a peptide + 5-Glutamyl-taurine  (intracellular)
   Genes: Rahaq_0931 or Rahaq_2408 or Rahaq_3388

3. ATP:acetate phosphotransferase, EC 2.7.2.1, 2.7.2.15
   acetyl phosphate(2-) + ADP <-> acetate + ATP  (intracellular)
   Genes: Rahaq_1252

4. L-glutamate:NAD+ oxidoreductase (deaminating), EC 1.4.1.2, 1.4.1.3, 1.4.1.4
   H2O + NAD(+) + L-glutamate <-> H(+) + NADH(2-) + NH4(+) + 2-oxoglutarate  (intracellular)
   Genes: Rahaq_0547 or Rahaq_1529 or Rahaq_1662 or Rahaq_2711 or Rahaq_3956 or Rahaq_3957

5. L-Alanine:NAD+ oxidoreductase (deaminating), EC 1.4.1.1
   H2O + L-alanine zwitterion + NAD(+) <-> H(+) + NADH(2-) + NH4(+) + pyruvate  (intracellular)
   Genes: Rahaq_1259

Subsystem: Taurine and hypotaurine metabolism